Organism: Solanum lycopersicum
Source: MapMan bin assignment (PLAZA 5.0)

Genes assigned to this bin (1):
- Solyc06g082580.4

MapMan bin: Protein biosynthesis > translation initiation > Pre-Initiation Complex (PIC) module > eIF2 Met-tRNA binding factor activity > eIF2 Met-tRNA binding factor complex > component eIF2-beta
Identifier: 17.4.1.2.1.2
Parent bin: Protein biosynthesis > translation initiation > Pre-Initiation Complex (PIC) module > eIF2 Met-tRNA binding factor activity > eIF2 Met-tRNA binding factor complex
